Organism: Glycine max
Source: PlantRegMap
Method: promoter scan with the factor's binding motif, no further support

Genes with the motif in their promoter (1239):
Glyma.01G004300, Glyma.01G006400, Glyma.01G008600, Glyma.01G017000, Glyma.01G018400, Glyma.01G018800, Glyma.01G020600, Glyma.01G022000, Glyma.01G022200, Glyma.01G027700, Glyma.01G028100, Glyma.01G028700, Glyma.01G029200, Glyma.01G040900, Glyma.01G043900, Glyma.01G054300, Glyma.01G057500, Glyma.01G058200, Glyma.01G059300, Glyma.01G060700, Glyma.01G061300, Glyma.01G067800, Glyma.01G067900, Glyma.01G068900, Glyma.01G070000,
Glyma.01G072600, Glyma.01G072900, Glyma.01G081700, Glyma.01G084000, Glyma.01G085300, Glyma.01G102000, Glyma.01G102800, Glyma.01G114700, Glyma.01G117700, Glyma.01G125400, Glyma.01G130000, Glyma.01G158500, Glyma.01G161300, Glyma.01G163500, Glyma.01G163900, Glyma.01G175400, Glyma.01G176600, Glyma.01G176800, Glyma.01G180400, Glyma.01G182900, Glyma.01G192600, Glyma.01G223900, Glyma.01G224300, Glyma.01G229600, Glyma.01G229800,
Glyma.01G231800, Glyma.01G233900, Glyma.01G240000, Glyma.02G000600, Glyma.02G015900, Glyma.02G016000, Glyma.02G027500, Glyma.02G036000, Glyma.02G040600, Glyma.02G041600, Glyma.02G043800, Glyma.02G044000, Glyma.02G047100, Glyma.02G047800, Glyma.02G048900, Glyma.02G056200, Glyma.02G071900, Glyma.02G073100, Glyma.02G080100, Glyma.02G081600, Glyma.02G082300, Glyma.02G085300, Glyma.02G087600, Glyma.02G090300, Glyma.02G090400,
Glyma.02G101500, Glyma.02G103800, Glyma.02G110700, Glyma.02G143500, Glyma.02G147300, Glyma.02G147500, Glyma.02G149600, Glyma.02G151500, Glyma.02G153600, Glyma.02G155400, Glyma.02G156900, Glyma.02G161000, Glyma.02G169000, Glyma.02G170600, Glyma.02G170700, Glyma.02G170800, Glyma.02G171000, Glyma.02G171800, Glyma.02G174900, Glyma.02G178900, Glyma.02G180700, Glyma.02G190200, Glyma.02G208000, Glyma.02G214900, Glyma.02G226000,
Glyma.02G229800, Glyma.02G231500, Glyma.02G255500, Glyma.02G258100, Glyma.02G258800, Glyma.02G259400, Glyma.02G264700, Glyma.02G266400, Glyma.02G273700, Glyma.02G276500, Glyma.02G276600, Glyma.02G281900, Glyma.02G286600, Glyma.02G288900, Glyma.02G293300, Glyma.02G295800, Glyma.02G300200, Glyma.02G308400, Glyma.02G308900, Glyma.03G001000, Glyma.03G011100, Glyma.03G014900, Glyma.03G016300, Glyma.03G021700, Glyma.03G023000,
Glyma.03G031900, Glyma.03G035600, Glyma.03G035700, Glyma.03G039900, Glyma.03G044800, Glyma.03G045400, Glyma.03G052900, Glyma.03G055600, Glyma.03G057900, Glyma.03G058100, Glyma.03G073800, Glyma.03G079000, Glyma.03G083600, Glyma.03G090700, Glyma.03G094900, Glyma.03G100200, Glyma.03G101300, Glyma.03G103700, Glyma.03G110400, Glyma.03G111500, Glyma.03G116500, Glyma.03G121600, Glyma.03G121900, Glyma.03G135000, Glyma.03G138800,
Glyma.03G146600, Glyma.03G153500, Glyma.03G154300, Glyma.03G155000, Glyma.03G155500, Glyma.03G164000, Glyma.03G167400, Glyma.03G172300, Glyma.03G172800, Glyma.03G175400, Glyma.03G175500, Glyma.03G176400, Glyma.03G176800, Glyma.03G178900, Glyma.03G179000, Glyma.03G191700, Glyma.03G191800, Glyma.03G194700, Glyma.03G197100, Glyma.03G198300, Glyma.03G205600, Glyma.03G205800, Glyma.03G207700, Glyma.03G207800, Glyma.03G218000,
Glyma.03G233800, Glyma.03G241100, Glyma.03G241800, Glyma.03G242100, Glyma.03G248500, Glyma.03G252800, Glyma.03G257300, Glyma.03G261200, Glyma.04G002200, Glyma.04G010800, Glyma.04G011100, Glyma.04G019800, Glyma.04G023100, Glyma.04G025800, Glyma.04G027300, Glyma.04G032800, Glyma.04G038700, Glyma.04G049000, Glyma.04G049600, Glyma.04G062700, Glyma.04G068800, Glyma.04G071300, Glyma.04G073800, Glyma.04G076100, Glyma.04G078900,
Glyma.04G080800, Glyma.04G081000, Glyma.04G084200, Glyma.04G085800, Glyma.04G098100, Glyma.04G098200, Glyma.04G098300, Glyma.04G099100, Glyma.04G103200, Glyma.04G109500, Glyma.04G111000, Glyma.04G122700, Glyma.04G123300, Glyma.04G125600, Glyma.04G128800, Glyma.04G129400, Glyma.04G131600, Glyma.04G131800, Glyma.04G138100, Glyma.04G142100, Glyma.04G154500, Glyma.04G159000, Glyma.04G161300, Glyma.04G161400, Glyma.04G171500,
Glyma.04G173500, Glyma.04G175500, Glyma.04G181700, Glyma.04G188800, Glyma.04G189600, Glyma.04G195100, Glyma.04G198900, Glyma.04G204800, Glyma.04G208600, Glyma.04G224300, Glyma.04G226500, Glyma.04G229000, Glyma.04G231100, Glyma.04G231200, Glyma.04G235800, Glyma.05G004600, Glyma.05G005600, Glyma.05G005800, Glyma.05G012700, Glyma.05G019500, Glyma.05G021600, Glyma.05G023000, Glyma.05G023300, Glyma.05G029300, Glyma.05G032500,
Glyma.05G034100, Glyma.05G038000, Glyma.05G042400, Glyma.05G044200, Glyma.05G046400, Glyma.05G046800, Glyma.05G053800, Glyma.05G057600, Glyma.05G061400, Glyma.05G065200, Glyma.05G066900, Glyma.05G067300, Glyma.05G069200, Glyma.05G071400, Glyma.05G071700, Glyma.05G073200, Glyma.05G080800, Glyma.05G105300, Glyma.05G111400, Glyma.05G114200, Glyma.05G117600, Glyma.05G118100, Glyma.05G120300, Glyma.05G128600, Glyma.05G138500,
Glyma.05G142300, Glyma.05G143700, Glyma.05G148700, Glyma.05G150000, Glyma.05G162100, Glyma.05G175200, Glyma.05G180000, Glyma.05G190400, Glyma.05G199600, Glyma.05G201800, Glyma.05G206000, Glyma.05G218900, Glyma.05G220400, Glyma.05G223600, Glyma.05G235600, Glyma.05G241500, Glyma.05G245100, Glyma.05G246600, Glyma.05G247700, Glyma.05G248200, Glyma.06G008200, Glyma.06G013700, Glyma.06G019300, Glyma.06G025700, Glyma.06G030000,
Glyma.06G034900, Glyma.06G035200, Glyma.06G043900, Glyma.06G057800, Glyma.06G062900, Glyma.06G069900, Glyma.06G081000, Glyma.06G083200, Glyma.06G090100, Glyma.06G095800, Glyma.06G098100, Glyma.06G099800, Glyma.06G111600, Glyma.06G113600, Glyma.06G117100, Glyma.06G121900, Glyma.06G122700, Glyma.06G131900, Glyma.06G132000, Glyma.06G134400, Glyma.06G138600, Glyma.06G149300, Glyma.06G152900, Glyma.06G157100, Glyma.06G163900,
Glyma.06G164600, Glyma.06G165600, Glyma.06G169600, Glyma.06G170900, Glyma.06G173400, Glyma.06G182800, Glyma.06G190800, Glyma.06G207400, Glyma.06G212600, Glyma.06G216400, Glyma.06G218400, Glyma.06G228700, Glyma.06G233200, Glyma.06G248400, Glyma.06G250600, Glyma.06G254500, Glyma.06G261200, Glyma.06G268200, Glyma.06G290600, Glyma.06G291100, Glyma.06G294000, Glyma.06G300800, Glyma.06G305600, Glyma.06G314900, Glyma.06G317400,
Glyma.06G322800, Glyma.06G323000, Glyma.07G002800, Glyma.07G004600, Glyma.07G007600, Glyma.07G008600, Glyma.07G009600, Glyma.07G021100, Glyma.07G026400, Glyma.07G047400, Glyma.07G047700, Glyma.07G047900, Glyma.07G049300, Glyma.07G060000, Glyma.07G060300, Glyma.07G070800, Glyma.07G072400, Glyma.07G080100, Glyma.07G080200, Glyma.07G081200, Glyma.07G082400, Glyma.07G085100, Glyma.07G088300, Glyma.07G090800, Glyma.07G099600,
Glyma.07G100900, Glyma.07G102600, Glyma.07G109000, Glyma.07G112200, Glyma.07G112700, Glyma.07G114600, Glyma.07G116600, Glyma.07G120200, Glyma.07G125400, Glyma.07G135500, Glyma.07G137100, Glyma.07G145500, Glyma.07G148400, Glyma.07G152200, Glyma.07G156400, Glyma.07G159000, Glyma.07G162700, Glyma.07G163600, Glyma.07G164300, Glyma.07G167700, Glyma.07G168300, Glyma.07G189200, Glyma.07G193400, Glyma.07G200300, Glyma.07G208300,
Glyma.07G211900, Glyma.07G212000, Glyma.07G219500, Glyma.07G226300, Glyma.07G230000, Glyma.07G249100, Glyma.07G252700, Glyma.07G272500, Glyma.07G273000, Glyma.07G274300, Glyma.08G009200, Glyma.08G017500, Glyma.08G018100, Glyma.08G027700, Glyma.08G030600, Glyma.08G030700, Glyma.08G040400, Glyma.08G042300, Glyma.08G044000, Glyma.08G045500, Glyma.08G048200, Glyma.08G055600, Glyma.08G056700, Glyma.08G060600, Glyma.08G067800,
Glyma.08G071800, Glyma.08G072600, Glyma.08G087000, Glyma.08G087500, Glyma.08G090700, Glyma.08G096300, Glyma.08G096900, Glyma.08G097700, Glyma.08G098100, Glyma.08G099300, Glyma.08G104500, Glyma.08G106800, Glyma.08G107900, Glyma.08G114100, Glyma.08G114700, Glyma.08G119600, Glyma.08G121300, Glyma.08G128700, Glyma.08G137700, Glyma.08G152800, Glyma.08G156700, Glyma.08G166400, Glyma.08G168600, Glyma.08G169000, Glyma.08G170300,
Glyma.08G171500, Glyma.08G173500, Glyma.08G175400, Glyma.08G175900, Glyma.08G184100, Glyma.08G190300, Glyma.08G206600, Glyma.08G210600, Glyma.08G231200, Glyma.08G234300, Glyma.08G236200, Glyma.08G237000, Glyma.08G240600, Glyma.08G240700, Glyma.08G244400, Glyma.08G252500, Glyma.08G256700, Glyma.08G258600, Glyma.08G260800, Glyma.08G262600, Glyma.08G266000, Glyma.08G266700, Glyma.08G275600, Glyma.08G276800, Glyma.08G292100,
Glyma.08G295000, Glyma.08G297100, Glyma.08G305800, Glyma.08G308300, Glyma.08G308700, Glyma.08G309600, Glyma.08G314100, Glyma.08G315200, Glyma.08G319500, Glyma.08G322000, Glyma.08G324200, Glyma.08G326700, Glyma.08G326800, Glyma.08G331900, Glyma.08G332600, Glyma.08G337400, Glyma.08G342900, Glyma.08G348200, Glyma.08G350100, Glyma.08G351400, Glyma.08G353000, Glyma.08G354000, Glyma.08G357200, Glyma.08G357800, Glyma.08G363300,
Glyma.08G367400, Glyma.09G005000, Glyma.09G014400, Glyma.09G018000, Glyma.09G029200, Glyma.09G033300, Glyma.09G044000, Glyma.09G047300, Glyma.09G050800, Glyma.09G053200, Glyma.09G055300, Glyma.09G057700, Glyma.09G063900, Glyma.09G064300, Glyma.09G064400, Glyma.09G064900, Glyma.09G067900, Glyma.09G070700, Glyma.09G074100, Glyma.09G078100, Glyma.09G082200, Glyma.09G093600, Glyma.09G097000, Glyma.09G099800, Glyma.09G102600,
Glyma.09G108500, Glyma.09G110800, Glyma.09G113600, Glyma.09G124000, Glyma.09G126600, Glyma.09G130400, Glyma.09G132900, Glyma.09G141400, Glyma.09G149300, Glyma.09G151000, Glyma.09G151800, Glyma.09G153600, Glyma.09G155300, Glyma.09G155400, Glyma.09G158300, Glyma.09G162400, Glyma.09G164500, Glyma.09G170900, Glyma.09G178500, Glyma.09G187900, Glyma.09G188000, Glyma.09G204200, Glyma.09G214000, Glyma.09G214400, Glyma.09G214900,
Glyma.09G218400, Glyma.09G222100, Glyma.09G229700, Glyma.09G238000, Glyma.09G244500, Glyma.09G245300, Glyma.09G248800, Glyma.09G256600, Glyma.09G265800, Glyma.09G267200, Glyma.09G283300, Glyma.10G001600, Glyma.10G005700, Glyma.10G007900, Glyma.10G015200, Glyma.10G016900, Glyma.10G017700, Glyma.10G018200, Glyma.10G018300, Glyma.10G019600, Glyma.10G022100, Glyma.10G024300, Glyma.10G030800, Glyma.10G032100, Glyma.10G032600,
Glyma.10G036500, Glyma.10G037400, Glyma.10G039900, Glyma.10G047800, Glyma.10G048400, Glyma.10G049400, Glyma.10G057400, Glyma.10G064100, Glyma.10G066200, Glyma.10G069300, Glyma.10G088700, Glyma.10G090200, Glyma.10G093600, Glyma.10G102500, Glyma.10G104400, Glyma.10G109300, Glyma.10G117300, Glyma.10G118000, Glyma.10G125500, Glyma.10G131400, Glyma.10G133800, Glyma.10G138800, Glyma.10G140700, Glyma.10G141200, Glyma.10G143600,
Glyma.10G143800, Glyma.10G150800, Glyma.10G151200, Glyma.10G152600, Glyma.10G154200, Glyma.10G156200, Glyma.10G158600, Glyma.10G161800, Glyma.10G168000, Glyma.10G174000, Glyma.10G180400, Glyma.10G181200, Glyma.10G184900, Glyma.10G193800, Glyma.10G202100, Glyma.10G213300, Glyma.10G213600, Glyma.10G213800, Glyma.10G220800, Glyma.10G223100, Glyma.10G227500, Glyma.10G233300, Glyma.10G256500, Glyma.10G275000, Glyma.10G278600,
Glyma.10G281500, Glyma.10G283300, Glyma.10G290200, Glyma.10G292400, Glyma.10G292500, Glyma.10G292700, Glyma.11G003400, Glyma.11G003600, Glyma.11G003700, Glyma.11G009000, Glyma.11G018600, Glyma.11G020100, Glyma.11G032800, Glyma.11G045900, Glyma.11G051300, Glyma.11G068600, Glyma.11G085800, Glyma.11G088100, Glyma.11G089000, Glyma.11G103500, Glyma.11G113900, Glyma.11G114000, Glyma.11G119300, Glyma.11G122500, Glyma.11G125600,
Glyma.11G127500, Glyma.11G127900, Glyma.11G137700, Glyma.11G168500, Glyma.11G178600, Glyma.11G183100, Glyma.11G188200, Glyma.11G191900, Glyma.11G194700, Glyma.11G195400, Glyma.11G196900, Glyma.11G208000, Glyma.11G210700, Glyma.11G211500, Glyma.11G212600, Glyma.11G215200, Glyma.11G215300, Glyma.11G218100, Glyma.11G220100, Glyma.11G231000, Glyma.11G237200, Glyma.11G244700, Glyma.11G251200, Glyma.11G254900, Glyma.11G255000,
Glyma.12G006700, Glyma.12G007600, Glyma.12G008500, Glyma.12G023900, Glyma.12G024100, Glyma.12G024800, Glyma.12G025300, Glyma.12G031600, Glyma.12G039900, Glyma.12G040200, Glyma.12G040900, Glyma.12G046300, Glyma.12G047100, Glyma.12G051400, Glyma.12G052600, Glyma.12G056200, Glyma.12G065100, Glyma.12G065200, Glyma.12G065400, Glyma.12G072900, Glyma.12G075500, Glyma.12G079700, Glyma.12G083800, Glyma.12G091200, Glyma.12G095400,
Glyma.12G103900, Glyma.12G104000, Glyma.12G113700, Glyma.12G115200, Glyma.12G115700, Glyma.12G131600, Glyma.12G137500, Glyma.12G137900, Glyma.12G139300, Glyma.12G145200, Glyma.12G156300, Glyma.12G156500, Glyma.12G164200, Glyma.12G165100, Glyma.12G165500, Glyma.12G170900, Glyma.12G174000, Glyma.12G176600, Glyma.12G180700, Glyma.12G181400, Glyma.12G183200, Glyma.12G184900, Glyma.12G189300, Glyma.12G204600, Glyma.12G205200,
Glyma.12G225000, Glyma.13G000500, Glyma.13G011100, Glyma.13G024000, Glyma.13G029300, Glyma.13G031700, Glyma.13G035800, Glyma.13G043500, Glyma.13G056700, Glyma.13G057600, Glyma.13G062200, Glyma.13G062400, Glyma.13G069200, Glyma.13G071500, Glyma.13G073200, Glyma.13G074800, Glyma.13G080800, Glyma.13G081400, Glyma.13G083700, Glyma.13G083800, Glyma.13G084900, Glyma.13G085400, Glyma.13G095100, Glyma.13G101000, Glyma.13G103200,
Glyma.13G103500, Glyma.13G108700, Glyma.13G110500, Glyma.13G115000, Glyma.13G116500, Glyma.13G122000, Glyma.13G123300, Glyma.13G123700, Glyma.13G126400, Glyma.13G128500, Glyma.13G132200, Glyma.13G144100, Glyma.13G152100, Glyma.13G158600, Glyma.13G163300, Glyma.13G167900, Glyma.13G178300, Glyma.13G187400, Glyma.13G188000, Glyma.13G194000, Glyma.13G194700, Glyma.13G195100, Glyma.13G195800, Glyma.13G196000, Glyma.13G204200,
Glyma.13G206100, Glyma.13G217200, Glyma.13G220800, Glyma.13G221100, Glyma.13G221500, Glyma.13G230700, Glyma.13G240000, Glyma.13G250300, Glyma.13G263900, Glyma.13G280200, Glyma.13G280300, Glyma.13G292000, Glyma.13G293600, Glyma.13G303500, Glyma.13G311600, Glyma.13G312500, Glyma.13G316400, Glyma.13G319500, Glyma.13G332700, Glyma.13G341200, Glyma.13G341300, Glyma.13G353900, Glyma.13G355300, Glyma.13G363100, Glyma.13G371300,
Glyma.13G371600, Glyma.14G001800, Glyma.14G001900, Glyma.14G006500, Glyma.14G009500, Glyma.14G018900, Glyma.14G024800, Glyma.14G026000, Glyma.14G030500, Glyma.14G032500, Glyma.14G033200, Glyma.14G039600, Glyma.14G041900, Glyma.14G045700, Glyma.14G053200, Glyma.14G056900, Glyma.14G057900, Glyma.14G058400, Glyma.14G068400, Glyma.14G073700, Glyma.14G081200, Glyma.14G081300, Glyma.14G081500, Glyma.14G082600, Glyma.14G090800,
Glyma.14G093200, Glyma.14G095500, Glyma.14G109600, Glyma.14G109800, Glyma.14G112600, Glyma.14G113700, Glyma.14G116600, Glyma.14G121100, Glyma.14G122100, Glyma.14G126100, Glyma.14G127700, Glyma.14G130200, Glyma.14G133800, Glyma.14G135000, Glyma.14G135500, Glyma.14G138500, Glyma.14G142100, Glyma.14G150700, Glyma.14G154900, Glyma.14G156100, Glyma.14G164900, Glyma.14G166500, Glyma.14G168200, Glyma.14G183500, Glyma.14G184700,
Glyma.14G186200, Glyma.14G188200, Glyma.14G197200, Glyma.14G203800, Glyma.14G207100, Glyma.14G208600, Glyma.14G210200, Glyma.14G211800, Glyma.14G215800, Glyma.14G218100, Glyma.14G219800, Glyma.14G221100, Glyma.15G002400, Glyma.15G003700, Glyma.15G005300, Glyma.15G006700, Glyma.15G010200, Glyma.15G013500, Glyma.15G022700, Glyma.15G033200, Glyma.15G046200, Glyma.15G056000, Glyma.15G057800, Glyma.15G060100, Glyma.15G063700,
Glyma.15G067300, Glyma.15G081300, Glyma.15G081800, Glyma.15G081900, Glyma.15G086800, Glyma.15G091700, Glyma.15G095200, Glyma.15G118800, Glyma.15G119100, Glyma.15G127300, Glyma.15G130400, Glyma.15G132200, Glyma.15G134200, Glyma.15G137800, Glyma.15G140100, Glyma.15G146000, Glyma.15G153300, Glyma.15G163700, Glyma.15G165300, Glyma.15G171100, Glyma.15G173500, Glyma.15G174600, Glyma.15G180100, Glyma.15G183100, Glyma.15G184000,
Glyma.15G185300, Glyma.15G185800, Glyma.15G186300, Glyma.15G189600, Glyma.15G196000, Glyma.15G198900, Glyma.15G205000, Glyma.15G208800, Glyma.15G223600, Glyma.15G231000, Glyma.15G236000, Glyma.15G237300, Glyma.15G239500, Glyma.15G241400, Glyma.15G241700, Glyma.15G242600, Glyma.15G244500, Glyma.15G255300, Glyma.15G256600, Glyma.15G258700, Glyma.15G261500, Glyma.15G262500, Glyma.15G262900, Glyma.15G266900, Glyma.15G267100,
Glyma.15G275900, Glyma.15G276500, Glyma.15G276900, Glyma.16G002500, Glyma.16G016200, Glyma.16G017900, Glyma.16G022300, Glyma.16G024800, Glyma.16G028600, Glyma.16G028700, Glyma.16G028900, Glyma.16G031100, Glyma.16G031900, Glyma.16G033100, Glyma.16G036700, Glyma.16G055000, Glyma.16G056200, Glyma.16G056300, Glyma.16G058000, Glyma.16G061100, Glyma.16G061200, Glyma.16G062800, Glyma.16G070300, Glyma.16G078700, Glyma.16G080300,
Glyma.16G083400, Glyma.16G083600, Glyma.16G103600, Glyma.16G103700, Glyma.16G104400, Glyma.16G105200, Glyma.16G105600, Glyma.16G113100, Glyma.16G114800, Glyma.16G119300, Glyma.16G127000, Glyma.16G127500, Glyma.16G129000, Glyma.16G129700, Glyma.16G129900, Glyma.16G130400, Glyma.16G132400, Glyma.16G133200, Glyma.16G136200, Glyma.16G138800, Glyma.16G140200, Glyma.16G145600, Glyma.16G153600, Glyma.16G158000, Glyma.16G174700,
Glyma.16G181700, Glyma.16G195700, Glyma.16G203400, Glyma.16G204200, Glyma.16G205700, Glyma.16G206500, Glyma.16G210200, Glyma.16G210700, Glyma.16G214400, Glyma.17G001000, Glyma.17G010800, Glyma.17G012200, Glyma.17G018600, Glyma.17G027400, Glyma.17G033500, Glyma.17G038100, Glyma.17G042100, Glyma.17G053700, Glyma.17G056800, Glyma.17G060700, Glyma.17G065900, Glyma.17G070000, Glyma.17G076400, Glyma.17G076700, Glyma.17G078800,
Glyma.17G080300, Glyma.17G085400, Glyma.17G089100, Glyma.17G091800, Glyma.17G093200, Glyma.17G103100, Glyma.17G103800, Glyma.17G107600, Glyma.17G111500, Glyma.17G112200, Glyma.17G112700, Glyma.17G115500, Glyma.17G126700, Glyma.17G131300, Glyma.17G138200, Glyma.17G139200, Glyma.17G140900, Glyma.17G144000, Glyma.17G149100, Glyma.17G153200, Glyma.17G154600, Glyma.17G155500, Glyma.17G159400, Glyma.17G175300, Glyma.17G179300,
Glyma.17G182900, Glyma.17G192100, Glyma.17G199800, Glyma.17G200000, Glyma.17G200600, Glyma.17G206500, Glyma.17G213500, Glyma.17G215700, Glyma.17G221900, Glyma.17G228900, Glyma.17G230300, Glyma.17G235200, Glyma.17G239200, Glyma.17G258100, Glyma.17G260000, Glyma.18G003200, Glyma.18G012500, Glyma.18G020000, Glyma.18G025400, Glyma.18G031000, Glyma.18G032800, Glyma.18G037300, Glyma.18G038900, Glyma.18G040400, Glyma.18G045100,
Glyma.18G054500, Glyma.18G058900, Glyma.18G062800, Glyma.18G065300, Glyma.18G072600, Glyma.18G074100, Glyma.18G075300, Glyma.18G083500, Glyma.18G092100, Glyma.18G092900, Glyma.18G097200, Glyma.18G100600, Glyma.18G110100, Glyma.18G113900, Glyma.18G123400, Glyma.18G132200, Glyma.18G132700, Glyma.18G133400, Glyma.18G142600, Glyma.18G152900, Glyma.18G158100, Glyma.18G159800, Glyma.18G172300, Glyma.18G173000, Glyma.18G180500,
Glyma.18G183300, Glyma.18G189300, Glyma.18G194100, Glyma.18G213800, Glyma.18G229800, Glyma.18G237600, Glyma.18G239300, Glyma.18G243900, Glyma.18G246600, Glyma.18G253900, Glyma.18G255100, Glyma.18G255700, Glyma.18G265700, Glyma.18G272800, Glyma.18G275100, Glyma.18G278400, Glyma.18G288300, Glyma.18G300100, Glyma.19G005800, Glyma.19G006200, Glyma.19G018600, Glyma.19G020100, Glyma.19G021200, Glyma.19G030000, Glyma.19G030100,
Glyma.19G045500, Glyma.19G048100, Glyma.19G048200, Glyma.19G048300, Glyma.19G048500, Glyma.19G048600, Glyma.19G048700, Glyma.19G048800, Glyma.19G049000, Glyma.19G056900, Glyma.19G060100, Glyma.19G066300, Glyma.19G071500, Glyma.19G073700, Glyma.19G078500, Glyma.19G089600, Glyma.19G090900, Glyma.19G093200, Glyma.19G095200, Glyma.19G101700, Glyma.19G110900, Glyma.19G114600, Glyma.19G119600, Glyma.19G122900, Glyma.19G126200,
Glyma.19G127000, Glyma.19G138600, Glyma.19G140000, Glyma.19G145100, Glyma.19G150100, Glyma.19G152700, Glyma.19G164200, Glyma.19G165300, Glyma.19G173200, Glyma.19G174900, Glyma.19G176100, Glyma.19G177500, Glyma.19G177800, Glyma.19G179600, Glyma.19G193200, Glyma.19G194800, Glyma.19G196200, Glyma.19G203300, Glyma.19G205100, Glyma.19G208200, Glyma.19G215000, Glyma.19G215300, Glyma.19G233800, Glyma.19G238600, Glyma.19G238800,
Glyma.19G239500, Glyma.19G240200, Glyma.19G247300, Glyma.19G247400, Glyma.19G248900, Glyma.19G250400, Glyma.19G254300, Glyma.19G259800, Glyma.19G263600, Glyma.20G001100, Glyma.20G006800, Glyma.20G014000, Glyma.20G017200, Glyma.20G019900, Glyma.20G023200, Glyma.20G028700, Glyma.20G029400, Glyma.20G036500, Glyma.20G038400, Glyma.20G040200, Glyma.20G044600, Glyma.20G046500, Glyma.20G047400, Glyma.20G049600, Glyma.20G051700,
Glyma.20G055800, Glyma.20G055900, Glyma.20G058700, Glyma.20G060600, Glyma.20G065600, Glyma.20G066400, Glyma.20G067400, Glyma.20G068500, Glyma.20G069100, Glyma.20G073900, Glyma.20G075200, Glyma.20G078800, Glyma.20G079700, Glyma.20G081600, Glyma.20G083100, Glyma.20G085400, Glyma.20G089200, Glyma.20G089400, Glyma.20G091400, Glyma.20G100300, Glyma.20G102700, Glyma.20G103400, Glyma.20G117100, Glyma.20G117600, Glyma.20G120500,
Glyma.20G136800, Glyma.20G142900, Glyma.20G159000, Glyma.20G160500, Glyma.20G161600, Glyma.20G167100, Glyma.20G168700, Glyma.20G169900, Glyma.20G178900, Glyma.20G189000, Glyma.20G190800, Glyma.20G194500, Glyma.20G197200, Glyma.20G198600, Glyma.20G201000, Glyma.20G202100, Glyma.20G204600, Glyma.20G206400, Glyma.20G208200, Glyma.20G216400, Glyma.20G222000, Glyma.20G226900, Glyma.20G228100, Glyma.20G233800, Glyma.20G237000,
Glyma.U008200, Glyma.U011200, Glyma.U012000, Glyma.U012400, Glyma.U015100, Glyma.U016300, Glyma.U027500, Glyma.U030000, Glyma.U032700, Glyma.U038800, Glyma.U040100, Glyma.U041100, Glyma.U041500, Glyma.U042000

Regulon: Glyma.08G189900 targets
